Organism: Nocardia gamkensis. Proteins placed by automatic annotation (unreviewed entries).

Member: apolipoprotein N-acyltransferase (EC 2.3.1.269). Genes: lnt (HGB38_01075, A0A7X6R152)
  N-terminal S-1,2-diacyl-sn-glyceryl-L-cysteinyl-[lipoprotein] + a glycerophospholipid = N-acyl-S-1,2-diacyl-sn-glyceryl-L-cysteinyl-[lipoprotein] + a 2-acyl-sn-glycero-3-phospholipid + H(+) [RHEA:48228]

Pathway: lipoprotein biosynthesis (N-acyl transfer) (protein modification) in Nocardia gamkensis.
